1-deoxy-D-xylulose 5-phosphate biosynthesis in Candidatus Endomicrobiellum trichonymphae

Class: Metabolic intermediate biosynthesis. Proteins placed by automatic annotation (unreviewed entries).

Sub-pathway: 1-deoxy-D-xylulose 5-phosphate from D-glyceraldehyde 3-phosphate and pyruvate
Step 1 of 1: 1-deoxy-D-xylulose-5-phosphate synthase (EC 2.2.1.7). Genes: dxs (TGRD_323, B1GZX7), dxs (ATZ36_00280, A0A1E5II66)
  D-glyceraldehyde 3-phosphate + pyruvate + H(+) = 1-deoxy-D-xylulose 5-phosphate + CO2 [RHEA:12605]
